# Vesicle trafficking > post-Golgi trafficking > target membrane fusion > membrane fusion complexes > Qc-type SNARE components > SYP5-group component

Organism: Tripterygium wilfordii
Source: MapMan bin assignment (PLAZA 5.0)

Genes assigned to this bin (3):
- TWI39G0254
- TWI53G2021
- TWI38G0583

Identifier: 22.3.5.1.4.1
Parent bin: Vesicle trafficking > post-Golgi trafficking > target membrane fusion > membrane fusion complexes > Qc-type SNARE components
